Cysteine and methionine metabolism in [Bacilli] bacterium Phil2 (metagenomic species pangenome msp_1204)
Subsystem of Gut microbiome atlas model msp_1204, a genome-scale metabolic model of [Bacilli] bacterium Phil2 (metagenomic species pangenome msp_1204). It holds 12 reactions.
The model file names no subsystems; reactions are grouped by the subsystem or pathway that their identifiers have in BiGG, VMH, KEGG or MetaCyc, so a group may be only a fragment of its pathway.

reaction | equation | compartment | EC | gene rule | PMID
ATP:L-methione S-adenosyltransferase | H2O + ATP + L-Methionine <-> Phosphate + PPi + S-Adenosyl-L-methionine | cytosol | 2.5.1.6 | - | -
S-Adenosyl-L-homocysteine homocysteinylribohydrolase | H2O + S-Adenosyl-homocysteine <-> Adenine + S-Ribosylhomocysteine | cytosol | 3.2.2.9 | - | -
Methylthioadenosine methylthioribohydrolase | H2O + 5-Methylthioadenosine <-> Adenine + 5-Methylthio-D-ribose | cytosol | 3.2.2.16, 3.2.2.9 | - | -
5'-Methylthioadenosine:orthophosphate | Phosphate + H+ + 5-Methylthioadenosine <-> Adenine + methylthioribose-1-phosphate | cytosol | 2.4.2.28 | - | -
S-Adenosylmethioninamine:putrescine 3-aminopropyltransferase | Putrescine + S-Adenosylmethioninamine -> H+ + 5-Methylthioadenosine + Spermidine | cytosol | 2.5.1.16 | - | -
S-Adenosylmethioninamine:putrescine 3-aminopropyltransferase | Spermidine + S-Adenosylmethioninamine -> H+ + 5-Methylthioadenosine + Spermine | cytosol | 2.5.1.16, 2.5.1.22 | - | -
L-Cystine Lysteine-lyase (deaminating) | H2O + L-Cystine <-> NH3 + Pyruvate + Thiocysteine | cytosol | 4.4.1.1, 4.4.1.8 | - | -
L-cysteate bisulfite-lyase (deaminating) | H2O + L-Cysteate -> NH3 + Pyruvate + Sulfite | cytosol | 4.4.1.25 | - | -
L-Cysteine L-homocysteine-lyase (deaminating) | H2O + L-Cysteine -> NH3 + Pyruvate + H2S | cytosol | 4.1.99.1, 4.4.1.1, 4.4.1.8 | - | -
O3-Acetyl-L-serine acetate-lyase (adding hydrogen sulfide) | H2S + O-Acetyl-L-serine -> Acetate + H+ + L-Cysteine | cytosol | 2.5.1.47, 2.5.1.65, 4.2.99.8 | - | -
O-Acetyl-L-homoserine succinate-lyase (adding cysteine) | L-Cysteine + O-Acetyl-L-homoserine <-> Acetate + Cystathionine | cytosol | 2.5.1.49, 4.2.99.9 | - | -
L-Cysteine:oxygen oxidoreductase | O2 + L-Cysteine -> H+ + 3-Sulfinoalanine | cytosol | 1.13.11.20 | - | -